Streptomycin biosynthesis - Miniphocaeibacter halophilus
KEGG pathway mhap00521
Organism: Miniphocaeibacter halophilus (Prokaryotes > Bacteria > other Bacillota > Miniphocaeibacter)
Projected from a reference pathway through KEGG orthologs, so not all of it need apply to this organism.
Class: Metabolism > Biosynthesis of other secondary metabolites

Streptomycin is an aminocyclitol-aminoglycoside antibiotic produced by Streptomyces griseus. Streptomycin consists of aminocyclitol (streptidine), 6-deoxyhexose (streptose), and N-methyl-L-glucosamine moieties, which are formed by independent biosynthetic pathways. All of the moieties are derived from D-glucose. The streptidine moiety is synthesized via myo-inositol, which is then oxidized at C-1 and transaminated to give scyllo-inosamine. After phosphorylation, the compound is transamidinated by arginine. The same procedure is repeated at the C-3 position. The streptose moiety is made from D-glucose via a dTDP-glucose pathway. The exact biosynthetic route for the N-methyl-L-glucosamine moiety is unknown, though the biosynthetic gene cluster have been proposed.

Reactions:
- dTDP-4-dehydro-beta-L-rhamnose => dTDP-L-rhamnose. dTDP-L-rhamnose + NADP+ <=> dTDP-4-dehydro-beta-L-rhamnose + NADPH + H+ (R02777, EC 1.1.1.133). Catalysed by dTDP-4-dehydrorhamnose reductase: rfbD (JFY71_03220).
- D-Glucose => D-Glucose 6-phosphate. ATP + D-Glucose <=> ADP + D-Glucose 6-phosphate (R00299, EC 2.7.1.2). Catalysed by glucokinase: JFY71_09340.
